One subsystem of Chlorella Ohadii GEM (fayazsoleymani/c_ohadii_GEM), a genome-scale metabolic model of Chlorella ohadii: 4 reactions and 6 genes.

1. GTP cyclohydrolase II, EC 3.5.4.25
   GTP + 3 H2O => 2,5-diamino-6-(5-phospho-D-ribosylamino)pyrimidin-4(3H)-one + formate + diphosphate + 2 H+  (cytoplasm)
   Genes: KAI7837493.1 or KAI7846080.1

2. diaminohydroxyphosphoribosylaminopyrimidine deaminase, EC 3.5.4.26
   2,5-diamino-6-(5-phospho-D-ribosylamino)pyrimidin-4(3H)-one + H2O + H+ => ammonium + 5-amino-6-(5-phospho-D-ribosylamino)uracil  (cytoplasm)
   Genes: KAI7841607.1

3. 5-amino-6-(5-phosphoribosylamino)uracil reductase, EC 1.1.1.193
   5-amino-6-(5-phospho-D-ribosylamino)uracil + NADPH + H+ => 5-amino-6-(5-phospho-D-ribitylamino)uracil + NADP+  (cytoplasm)
   Genes: KAI7835482.1

4. 5-amino-6-(5-phospho-D-ribitylamino)uracil phosphatase, EC 3.1.3.104
   5-amino-6-(5-phospho-D-ribitylamino)uracil + H2O => phosphate + 5-amino-6-(D-ribitylamino)uracil  (cytoplasm)
   Genes: KAI7836755.1 and KAI7839336.1

Subsystem: toxoflavin biosynthesis